# Neisseria elongata subsp. glycolytica ATCC 29315

Carbohydrate-active enzymes of this genome, by CAZy family (locus or protein name [GenBank protein]).
Taxonomy ID: 546263
Lineage: cellular organisms; Bacteria; Pseudomonadati; Pseudomonadota; Betaproteobacteria; Neisseriales; Neisseriaceae; Neisseria; Neisseria elongata; Neisseria elongata subsp. glycolytica
Glycoside Hydrolases (GH) in 8 proteins; GlycosylTransferases (GT) in 21 proteins; Carbohydrate Esterases (CE) in 1 proteins; Carbohydrate-Binding Modules (CBM) in 4 proteins

GH3
  NELON_01480 [AJE17684.1]
GH23
  NELON_01925 [AJE17763.1]
  NELON_04090 [AJE18147.1]
GH23+CBM50+CBM50+CBM50
  NELON_05085 [AJE18327.1]
GH102
  NELON_10525 [AJE19293.1]
GH103
  NELON_04515 [AJE18227.1]
GHnc
  NELON_01610 [AJE17706.1]
  NELON_09255 [AJE19068.1]
GT2
  NELON_04475 [AJE18219.1]
  NELON_04480 [AJE18220.1]
  NELON_09320 [AJE19081.1]
  NELON_09400 [AJE19096.1]
  NELON_10980 [AJE19378.1]
GT4
  NELON_09285 [AJE19074.1]
  NELON_10545 [AJE19296.1]
  NELON_10535 [AJE19295.1]
  NELON_11110 [AJE19402.1]
GT8
  NELON_09310 [AJE19079.1]
GT9
  NELON_00915 [AJE17579.1]
  NELON_06560 [AJE18585.1]
  NELON_10635 [AJE19314.1]
GT19
  NELON_01565 [AJE17699.1]
GT25
  NELON_09315 [AJE19080.1]
  NELON_09305 [AJE19078.1]
GT28
  NELON_02900 [AJE17925.1]
GT51
  NELON_01535 [AJE17693.1]
  NELON_09905 [AJE19187.1]
GT119
  NELON_02895 [AJE17924.1]
  NELON_06205 [AJE18523.1]
CE11
  NELON_00890 [AJE17574.1]
CBM50
  NELON_02400 [AJE17843.1]
  NELON_09040 [AJE19026.1]
  NELON_09770 [AJE19161.1]